Lipid metabolism > lipid trafficking > endoplasmic reticulum-plastid lipid transfer > phospholipid transverse translocation > ALA-ALIS flippase complex > P4-type ATPase component ALA
Utricularia gibba, MapMan bin assignment (PLAZA 5.0)

Identifier: 5.8.2.1.1.1
Parent bin: Lipid metabolism > lipid trafficking > endoplasmic reticulum-plastid lipid transfer > phospholipid transverse translocation > ALA-ALIS flippase complex

Genes assigned to this bin (12):
unitig_899.g15488, unitig_26.g10276, unitig_22.g5539, unitig_88.g27590, unitig_746.g26850, unitig_747.g21368, unitig_32.g11477, unitig_62.g23708, unitig_746.g26851, unitig_62.g23754, unitig_736.g22742, unitig_8.g3216
